M Phase

Organism: Rattus norvegicus
Source: Reactome R-RNO-68886; GO: mitotic M phase (GO:0000087)

Inferred computationally, by protein orthology, from the curated human pathway; names of forms and residue numbers follow that pathway's proteins.

Part of: Cell Cycle, Mitotic
Child pathways:
- Mitotic Prophase (followed by: Mitotic Prometaphase)
- Mitotic Prometaphase (followed by: Mitotic Metaphase and Anaphase)
- Mitotic Metaphase and Anaphase (followed by: cell division)
- cell division

Members (sub-pathways included) (342): A0A0G2JW03, A0A8I5ZNE7, A0A8I5ZYY0, A0A8I6A1X1, A0A8I6A7P3, A0A8I6ADJ6, A0A8I6AFW8, A0A8I6AGQ8, A0A8I6AIV4, A0A8J8YP33, Aaas, Actr1a, Adrm1, Ahctf1, Akap9, Alms1, Anapc1, Anapc15, Anapc16, Anapc2, Anapc4, Anapc5, Anapc7, Ankle2, Arpp19, Aurkb, B0BNA4, B1WC01, B2RYP8, B2RZ23, B2RZB5, B4F7C2, B5DEP3, B9d2, Banf1, Birc5, Blzf1, Bub1, Bub1b, Cc2d1b, Ccnb1, Ccnb2, Ccnb2-ps2, Ccp110, Cdc16, Cdc20, Cdc23, Cdc26, Cdc27, Cdca5, Cdca8, Cdk1, Cdk5rap2, Cenpc, Cenpe, Cenpf, Cenph, Cenpi, Cenpk, Cenpl, Cenpm, Cenpn, Cenpo, Cenpp, Cenpq, Cenpt, Cenpu, Cep131, Cep135, Cep152, Cep164, Cep192, Cep250, Cep290, Cep41, Cep43, Cep57, Cep63, Cep70, Cep72, Cep76, Cep78, Cetn2, Chmp2b, Chmp3, Chmp4bl1, Chmp4c, Chmp6, Chmp7, Ckap5, Clasp1, Clasp2, Clip1, Cnep1r1, Cpap, Csnk1d, Csnk1e, Csnk2a1, Csnk2a2, Csnk2b, Ctdnep1, D3ZXP3, D4A1A5, Dctn1, Dctn2, Dync1h1, Dync1i1, Dync1i2, Dync1li1, Dync1li2, Dynll1, Dynll2, Emd, Eml4, Ercc6l, Espl1, F1M3N2, Firrm, Golga2, Gorasp1, Gorasp2, H2ab2, H2ac1, H2ac10, H2ac18, H2ac4, H2aj, H2az2, H2bc1, H2bc4, H2bcl1, H4c2, Haus1, Haus4, Haus5, Haus6, Haus7, Haus8, Hdac8, Hist1h2ai, Hist1h2bq, Hist3h2ba, Hsp90aa1, Incenp, Ist1, Itgb3bp, Kif18a, Kif23, Kif2a, Kif2b, Kif2c, Kmt5a, Knl1, Kntc1, Kpnb1, Lbr, Lmna, Lmnb1, Lpin2, Lpin3, M0RBQ5, Mad1l1, Mad2l1, Mapk1, Mapk3, Mapre1, Mastl, Mau2, Mcph1, Mis12, Mzt1, Mzt2, Ncapd2, Ncapd3, Ncapg, Ncapg2, Ncaph, Ncaph2, Ndc1, Ndc80, Nde1, Ndel1, Nedd1, Nek2l1, Nek9, Ninl, Nipbl, Nme7, Nudc, Nuf2, Numa1, Nup107, Nup133, Nup153, Nup155, Nup160, Nup188, Nup205, Nup210, Nup214, Nup35, Nup37, Nup42, Nup43, Nup50, Nup54, Nup58, Nup62, Nup85, Nup88, Nup93, Nup98, Odf2, Ofd1, Pafah1b1, Pcm1, Pcnt, Pds5a, Pds5b, Phf8, Plk1, Plk4, Pmf1, Pom121, Ppp1cc, Ppp2ca, Ppp2cb, Ppp2r1a, Ppp2r1b, Ppp2r2a, Ppp2r5a, Ppp2r5b, Ppp2r5d, Ppp2r5e, Prkaca, Prkar2b, Prkca, Prkcb, Psma1, Psma2, Psma3, Psma4, Psma5, Psma6, Psma7, Psmb1, Psmb2, Psmb3, Psmb4, Psmb5, Psmb6, Psmb6l1, Psmb7, Psmc1, Psmc2, Psmc3, Psmc4, Psmc5, Psmd1, Psmd11, Psmd12, Psmd13, Psmd2, Psmd6, Psmd7, Psmd8, Pttg1, Q4KLH7, Q4QQV0, Q4V8E2, Rab1a, Rab1b, Rab2a, Rae1, Ran, Ranbp2, Rangap1, Rb1, Rcc1, Rcc2, Rps27, Rps27a, Sec13, Set, Sfi1, Sgo1, Sgo2, Sirt2, Ska1, Ska2, Ska2l1, Smc1a, Smc2, Smc3, Smc4, Spast, Spc24, Spc25, Spdl1, Ssna1, Stag1, Stag2, Sumo1, Taok1, Tpr, Tuba1a, Tuba1b, Tuba1c, Tuba3a, Tuba4a, Tuba8, Tubal3, Tubb1, Tubb2a, Tubb2b, Tubb3, Tubb4b, Tubb5, Tubg1, Tubg2, Tubgcp3, Tubgcp4, Tubgcp5, Tubgcp6, Uba52, Ubb, Ubc, Ube2c, Ube2d1, Ube2e1, Ube2i, Ube2s, Vps4a, Vrk1, Vrk2, Wapl, Xpo1, Ywhae, Ywhag, Zw10, Zwilch, Zwint